Protein lipoylation via endogenous pathway in Paralteromonas sediminis

Class: Protein modification. Proteins placed by automatic annotation (unreviewed entries).

Sub-pathway: protein N(6)-(lipoyl)lysine from octanoyl-[acyl-carrier-protein]
Step 1 of 2: lipoyl(octanoyl) transferase (EC 2.3.1.181). Genes: lipB (DRW07_05120, A0A3N5Y3V4)
  octanoyl-[ACP] + L-lysyl-[protein] = N(6)-octanoyl-L-lysyl-[protein] + holo-[ACP] + H(+) [RHEA:17665]
Step 2 of 2: lipoyl synthase (EC 2.8.1.8). Genes: lipA (DRW07_05115, A0A3N5Y664)
  [[Fe-S] cluster scaffold protein carrying a second [4Fe-4S](2+) cluster] + N(6)-octanoyl-L-lysyl-[protein] + 2 oxidized [2Fe-2S]-[ferredoxin] + 2 S-adenosyl-L-methionine + 4 H(+) = [[Fe-S] cluster scaffold protein] + N(6)-[(R)-dihydrolipoyl]-L-lysyl-[protein] + 4 Fe(3+) + 2 hydrogen sulfide + 2 5'-deoxyadenosine + 2 L-methionine + 2 reduced [2Fe-2S]-[ferredoxin] [RHEA:16585]
